Photosynthesis > photophosphorylation > cyclic electron flow > PGR5-PGRL1 complex
Carpinus fangiana, MapMan bin assignment (PLAZA 5.0)

Identifier: 1.1.6.1
Parent bin: Photosynthesis > photophosphorylation > cyclic electron flow
Child terms with annotated genes: Photosynthesis > photophosphorylation > cyclic electron flow > PGR5-PGRL1 complex > component PGR5 (1); Photosynthesis > photophosphorylation > cyclic electron flow > PGR5-PGRL1 complex > component PGRL1 (1)

Photosynthesis > photophosphorylation > cyclic electron flow > PGR5-PGRL1 complex > component PGR5 (1):
Cfa014773

Photosynthesis > photophosphorylation > cyclic electron flow > PGR5-PGRL1 complex > component PGRL1 (1):
Cfa012069
